Organism: Pseudosulfitobacter pseudonitzschiae SMR1, genome GCF_002222635.1 (Alphaproteobacteria); 9 of 9 orthologous groups of one pathway present.

- NadB, Aspartate oxidase (COG0029; EC 1.4.3.16): SULPSESMR1_RS21815 (WP_089423169.1, 520 aa)
- NadA, Quinolinate synthase (COG0379; EC 2.5.1.72): SULPSESMR1_RS21810 (WP_089423168.1, 350 aa)
- NadC, Nicotinate-nucleotide pyrophosphorylase (COG0157; EC 2.4.2.19): SULPSESMR1_RS21820 (WP_089423170.1, 282 aa)
- PncB, Nicotinate phosphoribosyltransferase (COG1488; EC 6.3.4.21): SULPSESMR1_RS16245 (WP_089422372.1, 430 aa)
- NadD, Nicotinate mononucleotide adenylyltransferase (COG1057; EC 2.7.7.18): SULPSESMR1_RS00530 (WP_089422053.1, 201 aa)
- NadE, NAD+ synthase (COG0171; EC 6.3.1.5): SULPSESMR1_RS00400 (WP_089419051.1, 552 aa)
- NadR, Nicotinamide mononucleotide adenylyltransferase (COG1056; EC 2.7.7.1): SULPSESMR1_RS08845 (WP_162791885.1, 340 aa)
- PncC, Nicotinamide mononucleotide deamidase (COG1546; EC 3.5.1.42): SULPSESMR1_RS08115 (WP_089420359.1, 157 aa)
- NadR3, Ribosylnicotinamide kinase (COG3172; EC 2.7.1.22): SULPSESMR1_RS08845 (WP_162791885.1, 340 aa)

Pathway or system: NAD biosynthesis.
